EMBL GEMs Traorella massiliensis Marseille P3110: Methionine Metabolism
Organism: Traorella massiliensis Marseille P3110
10 reactions and 4 genes.
The model file names no subsystems; reactions are grouped by the subsystem or pathway that their identifiers have in BiGG, VMH, KEGG or MetaCyc, so a group may be only a fragment of its pathway.

1. Adenosylhomocysteinase, EC 3.3.1.1
   S-Adenosyl-L-homocysteine + H2O <=> Adenosine + L-Homocysteine  (cytosol)

2. Cystathionine beta synthase, EC 4.2.1.22
   L-Homocysteine + L-Serine => L-Cystathionine + H2O  (cytosol)

3. Cystathionine b-lyase, EC 4.4.1.8
   L-Cystathionine + H2O => L-Homocysteine + Ammonium + Pyruvate  (cytosol)
   Genes: WP_071442168.1

4. S-adenosylhomocysteine nucleosidase, EC 3.2.2.9
   S-Adenosyl-L-homocysteine + H2O => Adenine + S-Ribosyl-L-homocysteine  (cytosol)
   Genes: WP_071441679.1

5. Cytosine 5 methyltransferase, EC 2.1.1.37
   S-Adenosyl-L-methionine + Cytosine <=> S-Adenosyl-L-homocysteine + H+ + 5-Methylcytosine  (cytosol)

6. Methionine adenosyltransferase, EC 2.5.1.6
   ATP + H2O + L-Methionine => S-Adenosyl-L-methionine + Phosphate + Diphosphate  (cytosol)
   Genes: WP_071441915.1

7. Methionine oxidation (spontaneous)
   Hydrogen peroxide + L-Methionine => H2O + L-Methionine Sulfoxide  (cytosol)
   Genes: none (spontaneous)

8. L-methionine-S-oxide reductase, EC 1.8.4.14
   L-Methionine Sulfoxide + Reduced thioredoxin => H2O + L-Methionine + Oxidized thioredoxin  (cytosol)
   Genes: WP_071440951.1

9. Methionine oxidation 2 (spontaneous)
   Hydrogen peroxide + L-Methionine => H2O + L-methionine-R-sulfoxide  (cytosol)
   Genes: none (spontaneous)

10. L-methionine-R-sulfoxide reductase, EC 1.8.4.14
   L-methionine-R-sulfoxide + Reduced thioredoxin => H2O + L-Methionine + Oxidized thioredoxin  (cytosol)
   Genes: WP_071440951.1